Alpha-ribazole biosynthesis in Allostella humosa

Class: Nucleoside biosynthesis. Proteins placed by automatic annotation (unreviewed entries).

Sub-pathway: alpha-ribazole from 5,6-dimethylbenzimidazole
Step 1 of 2: nicotinate-nucleotide--dimethylbenzimidazole phosphoribosyltransferase (EC 2.4.2.21). Genes: cobT (EDC65_2916, A0A3N1LKV8)
  5,6-dimethylbenzimidazole + nicotinate beta-D-ribonucleotide = alpha-ribazole 5'-phosphate + nicotinate + H(+) [RHEA:11196]
